Trehalose biosynthesis in Anatilimnocola aggregata

Class: Glycan biosynthesis. Proteins placed by automatic annotation (unreviewed entries).

Other members. Genes: treZ_1 (ETAA8_13220, A0A517Y7M2), treZ_2 (ETAA8_48880, A0A517YHR8)
